Pectin degradation in Phreatobacter oligotrophus

Class: Glycan metabolism. Proteins placed by automatic annotation (unreviewed entries).

Sub-pathway: 2-dehydro-3-deoxy-D-gluconate from pectin
Step 4 of 5: 5-dehydro-4-deoxy-D-glucuronate isomerase (EC 5.3.1.17). Genes: kduI (C8P69_107124, A0A2T4Z056)
  5-dehydro-4-deoxy-D-glucuronate = 3-deoxy-D-glycero-2,5-hexodiulosonate [RHEA:23896]
